Organism: Maribellus comscasis WC007, genome GCF_009762775.1 (Bacteroidota); 2 of 37 orthologous groups of one pathway present.

- MltE, Lytic murein transglycosylase or regulatory protein (may contain LysM/invasin domain), includes type III secretion system proteins IagB/IpgF/YsaH (COG0741): GM418_RS06435 (WP_158864307.1, 542 aa), GM418_RS06570 (WP_158864357.1, 308 aa)
- YopM, Type III secretion system effector YopM, contains leucine-rich repeats (COG4886): GM418_RS00295 (WP_158862014.1, 1259 aa), GM418_RS13810 (WP_217447791.1, 337 aa), GM418_RS21950 (WP_158869358.1, 1971 aa)
Not found in this genome: FlgN (COG3418), LcrH (COG6021), LcrQ (COG6030), SctA (COG6009), SctB (COG6010), SctD (COG6011), SctE (COG5613), SctF (COG6012), SctG (COG3126), SctI (COG6013), SctJ (COG4669), SctK (COG6014), SctL (COG1317), SctN (COG1157), SctO (COG6015), SctP (COG6016), SctQ (COG1886), SctR (COG4790), SctS (COG4794), SctT (COG4791), SctU (COG4792), SctV (COG4789), SctW (COG6017), SycN (COG6023), TyeA (COG6024), YlqH (COG2257), YopE (COG6025), YopH (COG5599), YopP (COG6026), YopR (COG6028), YopT (COG6029), YscB (COG6020), YscE (COG6019), YscG (COG6018), YscX (COG6022)

Pathway or system: Type III secretion system.
